UMP biosynthesis via de novo pathway in Chauna torquata

Class: Pyrimidine metabolism. Proteins placed by automatic annotation (unreviewed entries).

Sub-pathway: orotate from (S)-dihydroorotate (quinone route)
Step 1 of 1: dihydroorotate dehydrogenase (quinone) (EC 1.3.5.2). Genes: Dhodh (CHATOR_R02403, A0A7L0KL21)
  (S)-dihydroorotate + a quinone = orotate + a quinol [RHEA:30187]

Sub-pathway: UMP from orotate
Step 2 of 2: orotidine-5'-phosphate decarboxylase (EC 4.1.1.23); orotate phosphoribosyltransferase (EC 2.4.2.10). Genes: Umps (CHATOR_R06417, A0A7L0JQ85)
  orotidine 5'-phosphate + H(+) = UMP + CO2 [RHEA:11596]
  orotidine 5'-phosphate + diphosphate = orotate + 5-phospho-alpha-D-ribose 1-diphosphate [RHEA:10380]
